Drug metabolism - other enzymes - Colletes gigas
KEGG pathway cgig00983
Organism: Colletes gigas (Eukaryotes > Animals > Insects > Hymenoptera)
Projected from a reference pathway through KEGG orthologs, so not all of it need apply to this organism.
Class: Metabolism > Xenobiotics biodegradation and metabolism

Reactions:
  5'-Deoxy-5-fluorocytidine => Doxifluridine (JP19/INN). 5'-Deoxy-5-fluorocytidine + H2O <=> 5'-Deoxy-5-fluorouridine + Ammonia (R08221, EC 3.5.4.5). Catalysed by cytidine deaminase: 122397133.
  Fluorouracil (JP19/USP/INN) => 5,6-Dihydro-5-fluorouracil. 5-FU + NADPH + H+ <=> 5,6-Dihydro-5-fluorouracil + NADP+ (R08226, EC 1.3.1.2). Catalysed by dihydropyrimidine dehydrogenase (NADP+): su(r) (122401837).
  5,6-Dihydro-5-fluorouracil => alpha-Fluoro-beta-ureidopropionic acid. 5,6-Dihydro-5-fluorouracil + H2O <=> alpha-Fluoro-beta-ureidopropionic acid (R08227, EC 3.5.2.2). Catalysed by dihydropyrimidinase: CRMP (122397990).
  alpha-Fluoro-beta-ureidopropionic acid => alpha-Fluoro-beta-alanine. alpha-Fluoro-beta-ureidopropionic acid + H2O <=> alpha-Fluoro-beta-alanine + CO2 + Ammonia (R08228, EC 3.5.1.6). Catalysed by beta-ureidopropionase: pyd3 (122403928).
  Fluorouracil (JP19/USP/INN) <=> 5-Fluorouridine. 5-FU + alpha-D-Ribose 1-phosphate <=> 5-Fluorouridine + Orthophosphate (R08229, EC 2.4.2.3). Catalysed by uridine phosphorylase: 122404595.
  5-Fluorouridine => 5-Fluorouridine monophosphate. 5-Fluorouridine + ATP <=> 5-Fluorouridine monophosphate + ADP (R08232, EC 2.7.1.48). Catalysed by uridine kinase: Uck (122398480), l(2)k01209 (122401971).
  5-Fluorouridine monophosphate => 5-Fluorouridine diphosphate. ATP + 5-Fluorouridine monophosphate <=> ADP + 5-Fluorouridine diphosphate (R11891, EC 2.7.4.14). Catalysed by UMP-CMP kinase: Dak1 (122401474).
  5-Fluorouridine diphosphate => 5-Fluorodeoxyuridine diphosphate. 5-Fluorodeoxyuridine diphosphate + Thioredoxin disulfide + H2O <=> 5-Fluorouridine diphosphate + Thioredoxin (R11893, EC 1.17.4.1). Catalysed by ribonucleoside-diphosphate reductase subunit M1: RnrL (122400407); ribonucleoside-diphosphate reductase subunit M2: RnrS (122405231).
  5-Fluorodeoxyuridine diphosphate => 5-Fluorodeoxyuridine triphosphate. ATP + 5-Fluorodeoxyuridine diphosphate <=> ADP + 5-Fluorodeoxyuridine triphosphate (R11895, EC 2.7.4.6). Catalysed by nucleoside-diphosphate kinase: awd (122395378), nmdyn-D7 (122400842), 122400884.
  5-Fluorodeoxyuridine monophosphate => 5-Fluorodeoxyuridine diphosphate. ATP + 5-Fluorodeoxyuridine monophosphate <=> ADP + 5-Fluorodeoxyuridine diphosphate (R11892, EC 2.7.4.14). Catalysed by UMP-CMP kinase: Dak1.
  5-Fluorouridine diphosphate => 5-Fluorouridine triphosphate. ATP + 5-Fluorouridine diphosphate <=> ADP + 5-Fluorouridine triphosphate (R11894, EC 2.7.4.6). Catalysed by nucleoside-diphosphate kinase: awd, nmdyn-D7, 122400884.
  Fluorouracil (JP19/USP/INN) => 5-Fluorouridine monophosphate. 5-FU + 5-Phospho-alpha-D-ribose 1-diphosphate <=> 5-Fluorouridine monophosphate + Diphosphate (R08231, EC 2.4.2.10). Catalysed by uridine monophosphate synthetase: r-l (122396069).
  Mercaptopurine (INN) => 6-Thiourate. 6-Mercaptopurine + 2 H2O + 2 Oxygen <=> 6-Thiourate + 2 Hydrogen peroxide (R08235, EC 1.17.3.2). Catalysed by xanthine dehydrogenase/oxidase: ry (122397030), 122401038.
  6-Thioinosine-5'-monophosphate => 6-Thioxanthine 5'-monophosphate. 6-Thioinosine-5'-monophosphate + NAD+ + H2O <=> 6-Thioxanthine 5'-monophosphate + NADH + H+ (R08240, EC 1.1.1.205). Catalysed by IMP dehydrogenase: ras (122399153).
  6-Thioxanthine 5'-monophosphate => 6-Thioguanosine monophosphate. 6-Thioxanthine 5'-monophosphate + ATP + L-Glutamine + H2O <=> 6-Thioguanosine monophosphate + AMP + Diphosphate + L-Glutamate (R08244, EC 6.3.5.2). Catalysed by GMP synthase (glutamine-hydrolysing): bur (122397223).
  6-Mercaptopurine ribonucleoside triphosphate => 6-Thioinosine-5'-monophosphate. 6-Mercaptopurine ribonucleoside triphosphate + H2O <=> 6-Thioinosine-5'-monophosphate + Diphosphate (R08243, EC 3.6.1.66). Catalysed by XTP/dITP diphosphohydrolase: 122400152.
  Hepatotoxins => R-S-Glutathione. Hepatotoxins + Glutathione <=> R-S-Glutathione (R11905, EC 2.5.1.18). Catalysed by glutathione S-transferase: 122395362, 122397640, 122398013, 122399664, 122401233, 122401235, 122402558.
  SN-38 => SN38 glucuronide. SN-38 + UDP-glucuronate <=> SN38 glucuronide + UDP (R08259, EC 2.4.1.17). Catalysed by glucuronosyltransferase: 122395034, 122396151, 122396157, 122399902, 122404544, 122404545, 122404547.
  SN38 glucuronide => SN-38. SN38 glucuronide + H2O <=> SN-38 + D-Glucuronate (R08260, EC 3.2.1.31). Catalysed by beta-glucuronidase: 122396528.
